EMBL GEMs Thermobispora bispora DSM 43833: Fatty Acid Degradation
Organism: Thermobispora bispora DSM 43833
3 reactions and 7 genes.
The model file names no subsystems; reactions are grouped by the subsystem or pathway that their identifiers have in BiGG, VMH, KEGG or MetaCyc, so a group may be only a fragment of its pathway.

reaction | equation | compartment | EC | gene rule | PMID
ACOAD1: Acyl-CoA dehydrogenase (butanoyl-CoA) | Crotonoyl-CoA + H+ + NADH => Butanoyl-CoA + NAD+ | cytosol | 1.3.99.2 | WP_013130972.1 or WP_013132395.1 or WP_041431350.1 | -
ACOAD2: Acyl-CoA dehydrogenase (hexanoyl-CoA) | H+ + Trans-Hex-2-enoyl-CoA + NADH => Hexanoyl-CoA (n-C6:0CoA) + NAD+ | cytosol | 1.3.1.44 | WP_013130972.1 | -
FACOAL140: Fatty acid  CoA ligase  tetradecanoate | ATP + CoA + Tetradecanoate (n-C14:0) => AMP + Diphosphate + Tetradecanoyl-CoA (n-C14:0CoA) | cytosol | - | WP_013132328.1 or WP_013132668.1 or WP_013133099.1 or WP_013133434.1 | -